Pathway: DNA replication - Thiomicrolovo subterrani
KEGG pathway tsub03030
Organism: Thiomicrolovo subterrani (Prokaryotes > Bacteria > Campylobacterota > Thiomicrolovo)
Projected from a reference pathway through KEGG orthologs, so not all of it need apply to this organism.
Only part of this genome's gene assignments is listed here.
Class: Genetic Information Processing > Replication and repair

Genes
- ligA (WCX49_04510): DNA ligase (NAD+) [K01972; EC 6.5.1.2]
- dnaG (WCX49_00545): DNA primase [K02316; EC 2.7.7.101]
- dnaE (WCX49_08415): DNA polymerase III subunit alpha [K02337; EC 2.7.7.7]
- dnaN (WCX49_00010): DNA polymerase III subunit beta [K02338; EC 2.7.7.7]
- rnhA (WCX49_01215): ribonuclease HI [K03469; EC 3.1.26.4]
